EMBL GEMs Polaromonas jejuensis NBRC 106434: Lysine metabolism
Organism: Polaromonas jejuensis NBRC 106434
16 reactions and 8 genes.
The model file names no subsystems; reactions are grouped by the subsystem or pathway that their identifiers have in BiGG, VMH, KEGG or MetaCyc, so a group may be only a fragment of its pathway.

1. Lysine oxygenase (LYSMO), EC 1.13.12.2
   L-Lysine + O2 => CO2 + H+ + H2O + 5-Aminopentanamide  (cytosol)

2. APENTAMAH, EC 3.5.1.30
   H2O + 5-Aminopentanamide => 5-Aminopentanoate + Ammonia  (cytosol)
   Genes: WP_068832926.1

3. 5-aminopentanoate:2-oxoglutarate aminotransferase (APTNAT), EC 2.6.1.48
   2-Oxoglutarate + 5-Aminopentanoate <=> L-Glutamate + 5-Oxopentanoate  (cytosol)

4. 2 aminoadipate transaminase (AATA), EC 2.6.1.39
   L-Glutamate + 2 Oxoadipate <=> 2-Oxoglutarate + L 2 Aminoadipate  (cytosol)

5. D Lysine2 oxoglutarate aminotransferase (DLYSOXGAT)
   2-Oxoglutarate + D-Lysine <=> D-Glutamate + 6-Amino-2-oxohexanoate  (cytosol)

6. PPD2CSPp spontaneous cyclization reaction (AOXHEXCYCL)
   6-Amino-2-oxohexanoate <=> H2O + Delta1-Piperideine-2-carboxylate  (cytosol)

7. L PipecolateNADP 2 oxidoreductase (1PPDCRc), EC 1.5.1.21
   H+ + NADPH + Delta1-Piperideine-2-carboxylate => NADP+ + L-Pipecolate  (cytosol)

8. L Pipecolateoxygen 1 6 oxidoreductase (LPCOXc), EC 1.5.3.7
   O2 + L-Pipecolate => H+ + Hydrogen peroxide + 2,3,4,5-Tetrahydropyridine-2-carboxylate  (cytosol)
   Genes: WP_068831330.1

9. AAPSAS (AADSACYCL), EC 1.2.1.31, 1.4.1.18
   H+ + H2O + 2,3,4,5-Tetrahydropyridine-2-carboxylate <=> L 2 Aminoadipate 6 semialdehyde  (cytosol)

10. L-aminoadipate-semialdehyde dehydrogenase (NADH) (AASAD3), EC 1.2.1.31
   H2O + NAD+ + L 2 Aminoadipate 6 semialdehyde => 2 H+ + NADH + L 2 Aminoadipate  (cytosol)
   Genes: WP_068831320.1

11. Glutarate-semialdehyde:NAD+ oxidoreductase (OXPTNDH), EC 1.2.1.20
   H2O + NAD+ + 5-Oxopentanoate => 2 H+ + NADH + Glutarate  (cytosol)
   Genes: WP_068835752.1 or WP_068835963.1

12. Glutaryl-CoA synthetase (GLCOAS), EC 6.2.1.6
   ATP + CoA + Glutarate => ADP + Phosphate + Glutaryl-CoA  (cytosol)

13. Glutaryl-CoA dehydrogenase (citosol) (GLUTCOADHc), EC 1.3.99.7
   FAD + H+ + Glutaryl-CoA => Crotonoyl-CoA + CO2 + FADH2  (cytosol)
   Genes: WP_068836159.1

14. Lysine racemase (LYSRC), EC 5.1.1.9
   L-Lysine <=> D-Lysine  (cytosol)

15. 2 Oxoadipatelipoamde 2 oxidoreductase decarboxylating and acceptor succinylating (OXOADLR), EC 1.2.4.2
   H+ + 2 Oxoadipate + Lipoamide => CO2 + S-Glutaryldihydrolipoamide  (cytosol)
   Genes: WP_068832595.1

16. Glutaryl CoAdihydrolipoamide S succinyltransferase (GLCOASYNT), EC 2.3.1.61
   CoA + S-Glutaryldihydrolipoamide => Dihydrolipoamide + Glutaryl-CoA  (cytosol)
   Genes: WP_068832594.1

Genes: WP_068831320.1, WP_068832926.1, WP_068832594.1, WP_068836159.1, WP_068831330.1, WP_068832595.1, WP_068835752.1, WP_068835963.1